Organism: Grosmannia clavigera kw1407. Proteins placed by automatic annotation (unreviewed entries).

Sub-pathway: 2-oxobutanoate from L-threonine
Step 1 of 1: threonine ammonia-lyase (EC 4.3.1.19). Genes: CMQ_3594 (F0XAD2)
  L-threonine = 2-oxobutanoate + NH4(+) [RHEA:22108]

Sub-pathway: L-isoleucine from 2-oxobutanoate
Step 1 of 4: acetolactate synthase (EC 2.2.1.6). Genes: CMQ_8199 (F0XL52)
  2 pyruvate + H(+) = (2S)-2-acetolactate + CO2 [RHEA:25249]
Step 2 of 4: ketol-acid reductoisomerase (NADP(+)) (EC 1.1.1.86); ketol-acid reductoisomerase [NAD(P)(+)] (EC 1.1.1.383). Genes: CMQ_1194 (F0XFB7)
  (2R)-2,3-dihydroxy-3-methylbutanoate + NADP(+) = (2S)-2-acetolactate + NADPH + H(+) [RHEA:22068]
  (2R,3R)-2,3-dihydroxy-3-methylpentanoate + NADP(+) = (S)-2-ethyl-2-hydroxy-3-oxobutanoate + NADPH + H(+) [RHEA:13493]
Step 3 of 4: dihydroxy-acid dehydratase (EC 4.2.1.9). Genes: CMQ_7089 (F0XNZ9)
  (2R)-2,3-dihydroxy-3-methylbutanoate = 3-methyl-2-oxobutanoate + H2O [RHEA:24809]
  (2R,3R)-2,3-dihydroxy-3-methylpentanoate = (S)-3-methyl-2-oxopentanoate + H2O [RHEA:27694]

Not placed at a step:
Other members. Genes: CMQ_6933 (F0X7X8)

Pathway: L-isoleucine biosynthesis (amino-acid biosynthesis) in Grosmannia clavigera kw1407.
